Pathway: Valine, leucine and isoleucine biosynthesis - Vitreoscilla massiliensis
KEGG pathway vms00290
Organism: Vitreoscilla massiliensis (Prokaryotes > Bacteria > Betaproteobacteria > Vitreoscilla)
Projected from a reference pathway through KEGG orthologs, so not all of it need apply to this organism.
Only part of this genome's gene assignments is listed here.
Class: Metabolism > Amino acid metabolism

Valine/isoleucine biosynthesis, pyruvate => valine / 2-oxobutanoate => isoleucine (module M00019, complete in this genome)
(1) Pyruvate => (S)-2-Acetolactate. (S)-2-Acetolactate + CO2 <=> 2 Pyruvate (R00226, EC 2.2.1.6). Catalysed by acetolactate synthase I/II/III large subunit: LVJ82_01735, ilvB (LVJ82_15845); acetolactate synthase I/III small subunit: ilvN (LVJ82_15850).
(2) (S)-2-Acetolactate <=> 3-Hydroxy-3-methyl-2-oxobutanoic acid (R05071, EC 1.1.1.86). Catalysed by ketol-acid reductoisomerase: ilvC (LVJ82_15855).
(3) 3-Hydroxy-3-methyl-2-oxobutanoic acid <=> (R)-2,3-Dihydroxy-3-methylbutanoate. (R)-2,3-Dihydroxy-3-methylbutanoate + NADP+ <=> 3-Hydroxy-3-methyl-2-oxobutanoic acid + NADPH + H+ (R04440, EC 1.1.1.86). Catalysed by ketol-acid reductoisomerase: ilvC.
Alternative to steps 2-3: (S)-2-Acetolactate => (R)-2,3-Dihydroxy-3-methylbutanoate. (R)-2,3-Dihydroxy-3-methylbutanoate + NADP+ <=> (S)-2-Acetolactate + NADPH + H+ (R04439, EC 1.1.1.86). Catalysed by ketol-acid reductoisomerase: ilvC.
(4) (R)-2,3-Dihydroxy-3-methylbutanoate => 3-Methyl-2-oxobutanoic acid. (R)-2,3-Dihydroxy-3-methylbutanoate <=> 3-Methyl-2-oxobutanoic acid + H2O (R04441, EC 4.2.1.9). Catalysed by dihydroxy-acid dehydratase: ilvD (LVJ82_02840).
(5) 3-Methyl-2-oxobutanoic acid => L-Valine. L-Valine + 2-Oxoglutarate <=> 3-Methyl-2-oxobutanoic acid + L-Glutamate (R01214, EC 2.6.1.42). Catalysed by branched-chain amino acid aminotransferase: LVJ82_17550.
(6) New starting compound: 2-Oxobutanoate => (S)-2-Aceto-2-hydroxybutanoate. Pyruvate + 2-Oxobutanoate <=> (S)-2-Aceto-2-hydroxybutanoate + CO2 (R08648, EC 2.2.1.6). Catalysed by acetolactate synthase I/II/III large subunit: LVJ82_01735, ilvB; acetolactate synthase I/III small subunit: ilvN.
(7) (S)-2-Aceto-2-hydroxybutanoate <=> (R)-3-Hydroxy-3-methyl-2-oxopentanoate (R05069, EC 1.1.1.86). Catalysed by ketol-acid reductoisomerase: ilvC.
(8) (R)-3-Hydroxy-3-methyl-2-oxopentanoate <=> (R)-2,3-Dihydroxy-3-methylpentanoate. (R)-2,3-Dihydroxy-3-methylpentanoate + NADP+ <=> (R)-3-Hydroxy-3-methyl-2-oxopentanoate + NADPH + H+ (R05068, EC 1.1.1.86). Catalysed by ketol-acid reductoisomerase: ilvC.
(9) (R)-2,3-Dihydroxy-3-methylpentanoate => (S)-3-Methyl-2-oxopentanoic acid. (R)-2,3-Dihydroxy-3-methylpentanoate <=> (S)-3-Methyl-2-oxopentanoic acid + H2O (R05070, EC 4.2.1.9). Catalysed by dihydroxy-acid dehydratase: ilvD.
(10) (S)-3-Methyl-2-oxopentanoic acid => L-Isoleucine. L-Isoleucine + 2-Oxoglutarate <=> (S)-3-Methyl-2-oxopentanoic acid + L-Glutamate (R02199, EC 2.6.1.42). Catalysed by branched-chain amino acid aminotransferase: LVJ82_17550.

Leucine biosynthesis, 2-oxoisovalerate => 2-oxoisocaproate (module M00432, complete in this genome)
(1) 3-Methyl-2-oxobutanoic acid + Acetyl-CoA => alpha-Isopropylmalate. alpha-Isopropylmalate + CoA <=> Acetyl-CoA + 3-Methyl-2-oxobutanoic acid + H2O (R01213, EC 2.3.3.13). Catalysed by 2-isopropylmalate synthase: LVJ82_06545, leuA (LVJ82_12420).
(2) alpha-Isopropylmalate <=> (2R,3S)-3-Isopropylmalate. alpha-Isopropylmalate <=> 2-Isopropylmaleate + H2O (R03968, EC 4.2.1.33). Catalysed by 3-isopropylmalate/(R)-2-methylmalate dehydratase large subunit: leuC (LVJ82_00140); 3-isopropylmalate/(R)-2-methylmalate dehydratase small subunit: leuD (LVJ82_00150). Then: (2R,3S)-3-Isopropylmalate <=> 2-Isopropylmaleate + H2O (R04001, EC 4.2.1.33). Catalysed by 3-isopropylmalate/(R)-2-methylmalate dehydratase large subunit: leuC; 3-isopropylmalate/(R)-2-methylmalate dehydratase small subunit: leuD.
(3) (2R,3S)-3-Isopropylmalate => 4-Methyl-2-oxopentanoate. (2R,3S)-3-Isopropylmalate + NAD+ <=> (2S)-2-Isopropyl-3-oxosuccinate + NADH + H+ (R04426, EC 1.1.1.85). Catalysed by 3-isopropylmalate dehydrogenase: leuB (LVJ82_00155). Then: 4-Methyl-2-oxopentanoate + CO2 <=> (2S)-2-Isopropyl-3-oxosuccinate (R01652). Non-enzymatic.

Isoleucine biosynthesis, pyruvate => 2-oxobutanoate (module M00535, partly present)
(1) Pyruvate => (R)-2-Methylmalate. Reaction R07399.
(2) (R)-2-Methylmalate => 2-Methylmaleate. (R)-2-Methylmalate <=> 2-Methylmaleate + H2O (R03896, EC 4.2.1.35). Catalysed by 3-isopropylmalate/(R)-2-methylmalate dehydratase large subunit: leuC; 3-isopropylmalate/(R)-2-methylmalate dehydratase small subunit: leuD.
(3) 2-Methylmaleate => D-erythro-3-Methylmalate. 2-Methylmaleate + H2O <=> D-erythro-3-Methylmalate (R03898, EC 4.2.1.35). Catalysed by 3-isopropylmalate/(R)-2-methylmalate dehydratase large subunit: leuC; 3-isopropylmalate/(R)-2-methylmalate dehydratase small subunit: leuD.
(4) D-erythro-3-Methylmalate => 2-Oxobutanoate. 2-Oxobutanoate + CO2 + NADH + H+ <=> D-erythro-3-Methylmalate + NAD+ (R00994, EC 1.1.1.85). Catalysed by 3-isopropylmalate dehydrogenase: leuB.

Further reactions
L-Threonine => 2-Oxobutanoate. L-Threonine <=> 2-Oxobutanoate + Ammonia (R00996, EC 4.3.1.19). Catalysed by threonine dehydratase: ilvA (LVJ82_18350).
L-Leucine <=> 4-Methyl-2-oxopentanoate. L-Leucine + 2-Oxoglutarate <=> 4-Methyl-2-oxopentanoate + L-Glutamate (R01090, EC 2.6.1.42). Catalysed by branched-chain amino acid aminotransferase: LVJ82_17550.

Modules complete in this genome
Valine/isoleucine biosynthesis, pyruvate => valine / 2-oxobutanoate => isoleucine (M00019)
Isoleucine biosynthesis, threonine => 2-oxobutanoate => isoleucine (M00570)
Leucine biosynthesis, 2-oxoisovalerate => 2-oxoisocaproate (M00432)
